Organism: Brassica oleracea
Source: MapMan bin assignment (PLAZA 5.0)

Genes assigned to this bin (1):
- BolC8t50029H

MapMan bin: Protein biosynthesis > organelle machinery > mitochondrial ribosome > small ribosomal subunit proteome > component mtRPS9
Identifier: 17.7.1.2.7
Parent bin: Protein biosynthesis > organelle machinery > mitochondrial ribosome > small ribosomal subunit proteome
